Pathway: Folate biosynthesis - Flavobacterium commune
KEGG pathway fcm00790
Organism: Flavobacterium commune (Prokaryotes > Bacteria > Bacteroidota > Flavobacterium)
Derived from the reference map by orthology, which does not show that the pathway is active here.
Class: Metabolism > Metabolism of cofactors and vitamins

Tetrahydrofolate biosynthesis, GTP => THF (module M00126, partly present)
1) GTP => Formamidopyrimidine nucleoside triphosphate. GTP + H2O <=> Formamidopyrimidine nucleoside triphosphate (R00428, EC 3.5.4.16). Catalysed by GTP cyclohydrolase IA: BIW12_02255, BIW12_02925.
2) Formamidopyrimidine nucleoside triphosphate => 2,5-Diaminopyrimidine nucleoside triphosphate. Formamidopyrimidine nucleoside triphosphate + H2O <=> 2,5-Diaminopyrimidine nucleoside triphosphate + Formate (R05046, EC 3.5.4.16). Catalysed by GTP cyclohydrolase IA: BIW12_02255, BIW12_02925.
3) 2,5-Diaminopyrimidine nucleoside triphosphate <=> 2,5-Diamino-6-(5'-triphosphoryl-3',4'-trihydroxy-2'-oxopentyl)-amino-4-oxopyrimidine (R05048, EC 3.5.4.16). Catalysed by GTP cyclohydrolase IA: BIW12_02255, BIW12_02925.
4) 2,5-Diamino-6-(5'-triphosphoryl-3',4'-trihydroxy-2'-oxopentyl)-amino-4-oxopyrimidine => 7,8-Dihydroneopterin 3'-triphosphate. 7,8-Dihydroneopterin 3'-triphosphate + H2O <=> 2,5-Diamino-6-(5'-triphosphoryl-3',4'-trihydroxy-2'-oxopentyl)-amino-4-oxopyrimidine (R04639, EC 3.5.4.16). Catalysed by GTP cyclohydrolase IA: BIW12_02255, BIW12_02925.
5) 7,8-Dihydroneopterin 3'-triphosphate => Dihydroneopterin phosphate. Reaction R04638. No gene is listed for this step.
6) Dihydroneopterin phosphate => 7,8-Dihydroneopterin. Reaction R04621. No gene is listed for this step.
7) 7,8-Dihydroneopterin => 6-(Hydroxymethyl)-7,8-dihydropterin. 7,8-Dihydroneopterin <=> Glycolaldehyde + 6-(Hydroxymethyl)-7,8-dihydropterin (R03504, EC 4.1.2.25). Catalysed by 7,8-dihydroneopterin aldolase/epimerase/oxygenase: BIW12_06540.
8) 6-(Hydroxymethyl)-7,8-dihydropterin => 6-Hydroxymethyl-7,8-dihydropterin diphosphate. Reaction R03503. No gene is listed for this step.
9) From the product of step 7: 6-(Hydroxymethyl)-7,8-dihydropterin => Dihydropteroate. 6-(Hydroxymethyl)-7,8-dihydropterin + 4-Aminobenzoate <=> Dihydropteroate + H2O (R03066, EC 2.5.1.15). Catalysed by dihydropteroate synthase: BIW12_15325.
10) From the product of step 8: 6-Hydroxymethyl-7,8-dihydropterin diphosphate => Dihydropteroate. 6-Hydroxymethyl-7,8-dihydropterin diphosphate + 4-Aminobenzoate <=> Diphosphate + Dihydropteroate (R03067, EC 2.5.1.15). Catalysed by dihydropteroate synthase: BIW12_15325.
11) Dihydropteroate => Dihydrofolate. ATP + Dihydropteroate + L-Glutamate <=> ADP + Orthophosphate + Dihydrofolate (R02237, EC 6.3.2.12, 6.3.2.17). Catalysed by dihydrofolate synthase / folylpolyglutamate synthase: BIW12_03820.
12) Dihydrofolate <=> Tetrahydrofolate. Tetrahydrofolate + NAD+ <=> Dihydrofolate + NADH + H+ (R00936, EC 1.5.1.3). Catalysed by dihydrofolate reductase: BIW12_10545. Alternatively: Tetrahydrofolate + NADP+ <=> Dihydrofolate + NADPH + H+ (R00939, EC 1.5.1.3). Catalysed by dihydrofolate reductase: BIW12_10545.

PreQ1 biosynthesis, GTP => 7-Aminomethyl-7-deazaguanine (module M00988, partly present)
1) GTP => Formamidopyrimidine nucleoside triphosphate. Reaction R00428 (BIW12_02255, BIW12_02925), as in step 1 of module M00126.
2) Formamidopyrimidine nucleoside triphosphate => 2,5-Diaminopyrimidine nucleoside triphosphate. Reaction R05046 (BIW12_02255, BIW12_02925), as in step 2 of module M00126.
3) 2,5-Diaminopyrimidine nucleoside triphosphate => 2,5-Diamino-6-(5'-triphosphoryl-3',4'-trihydroxy-2'-oxopentyl)-amino-4-oxopyrimidine. Reaction R05048 (BIW12_02255, BIW12_02925), as in step 3 of module M00126.
4) 2,5-Diamino-6-(5'-triphosphoryl-3',4'-trihydroxy-2'-oxopentyl)-amino-4-oxopyrimidine => 7,8-Dihydroneopterin 3'-triphosphate. Reaction R04639 (BIW12_02255, BIW12_02925), as in step 4 of module M00126.
5) 7,8-Dihydroneopterin 3'-triphosphate => 6-Carboxy-5,6,7,8-tetrahydropterin. 7,8-Dihydroneopterin 3'-triphosphate + H2O <=> 6-Carboxy-5,6,7,8-tetrahydropterin + Acetaldehyde + Triphosphate (R09959, EC 4.1.2.50). Catalysed by 6-pyruvoyltetrahydropterin/6-carboxytetrahydropterin synthase: BIW12_02970, BIW12_07705.
6) 6-Carboxy-5,6,7,8-tetrahydropterin => 7-Carboxy-7-carbaguanine. 6-Carboxy-5,6,7,8-tetrahydropterin <=> 7-Carboxy-7-carbaguanine + Ammonia (R10002, EC 4.3.99.3). Catalysed by 7-carboxy-7-deazaguanine synthase: BIW12_03950.
7) 7-Carboxy-7-carbaguanine => 7-Cyano-7-carbaguanine. Reaction R09978. No gene is listed for this step.
8) 7-Cyano-7-carbaguanine => 7-Aminomethyl-7-carbaguanine. Reaction R07605. No gene is listed for this step.

Further reactions
* GTP => 2,5-Diamino-6-(5-phospho-D-ribosylamino)pyrimidin-4(3H)-one. GTP + 4 H2O <=> Formate + 2,5-Diamino-6-(5-phospho-D-ribosylamino)pyrimidin-4(3H)-one + 2 Orthophosphate (R00425, EC 3.5.4.25). Catalysed by 3,4-dihydroxy 2-butanone 4-phosphate synthase / GTP cyclohydrolase II: BIW12_15820.
* 7,8-Dihydroneopterin 3'-triphosphate => 6-Pyruvoyltetrahydropterin. 7,8-Dihydroneopterin 3'-triphosphate <=> 6-Pyruvoyltetrahydropterin + Triphosphate (R04286, EC 4.2.3.12). Catalysed by 6-pyruvoyltetrahydropterin/6-carboxytetrahydropterin synthase: BIW12_02970, BIW12_07705.
* GTP => (8S)-3',8-Cyclo-7,8-dihydroguanosine 5'-triphosphate. GTP + S-Adenosyl-L-methionine + Reduced acceptor <=> (8S)-3',8-Cyclo-7,8-dihydroguanosine 5'-triphosphate + 5'-Deoxyadenosine + L-Methionine + Acceptor (R09394, EC 4.1.99.22). Catalysed by GTP 3',8-cyclase: BIW12_13125.
* Precursor Z => Molybdopterin. Precursor Z + 2 Thiocarboxy-[sulfur-carrier protein] <=> Molybdopterin + 2 Sulfur-carrier protein (R09395, EC 2.8.1.12). Catalysed by molybdopterin synthase catalytic subunit: BIW12_13115.
* Adenylated molybdopterin => Molybdoenzyme molybdenum cofactor. Adenylated molybdopterin + Molybdate <=> Molybdoenzyme molybdenum cofactor + AMP + H2O (R09735, EC 2.10.1.1). Catalysed by molybdopterin molybdotransferase: BIW12_13090.
* 7,8-Dihydroneopterin => 7,8-Dihydroxanthopterin. 7,8-Dihydroneopterin + Oxygen <=> 7,8-Dihydroxanthopterin + Formate + Glycolaldehyde (R11037, EC 1.13.11.81). Catalysed by 7,8-dihydroneopterin aldolase/epimerase/oxygenase: BIW12_06540.
* 7,8-Dihydroneopterin <=> 7,8-Dihydromonapterin (R11073, EC 5.1.99.8). Catalysed by 7,8-dihydroneopterin aldolase/epimerase/oxygenase: BIW12_06540.
* Dihydrofolate <=> Folate. Dihydrofolate + NAD+ <=> Folate + NADH + H+ (R02235, EC 1.5.1.3). Catalysed by dihydrofolate reductase: BIW12_10545.
* Folate => Tetrahydrofolate. Tetrahydrofolate + 2 NAD+ <=> Folate + 2 NADH + 2 H+ (R00937, EC 1.5.1.3). Catalysed by dihydrofolate reductase: BIW12_10545.
* Tetrahydrofolate <=> THF-L-glutamate. ATP + Tetrahydrofolate + L-Glutamate <=> ADP + Orthophosphate + THF-L-glutamate (R00942, EC 6.3.2.17). Catalysed by dihydrofolate synthase / folylpolyglutamate synthase: BIW12_03820.
* Folate => Tetrahydrofolate. Tetrahydrofolate + 2 NADP+ <=> Folate + 2 NADPH + 2 H+ (R00940, EC 1.5.1.3). Catalysed by dihydrofolate reductase: BIW12_10545.
* Dihydrofolate <=> Folate. Dihydrofolate + NADP+ <=> Folate + NADPH + H+ (R02236, EC 1.5.1.3). Catalysed by dihydrofolate reductase: BIW12_10545.
* 4a-Hydroxytetrahydrobiopterin => Dihydrobiopterin. 4a-Hydroxytetrahydrobiopterin <=> Dihydrobiopterin + H2O (R04734, EC 4.2.1.96). Catalysed by 4a-hydroxytetrahydrobiopterin dehydratase: BIW12_10005.
* 7,8-Dihydrobiopterin => Tetrahydrobiopterin. Tetrahydrobiopterin + NADP+ <=> 7,8-Dihydrobiopterin + NADPH + H+ (R11765, EC 1.5.1.3). Catalysed by dihydrofolate reductase: BIW12_10545.
* Molybdoenzyme molybdenum cofactor => Guanylyl molybdenum cofactor. Molybdoenzyme molybdenum cofactor + GTP <=> Guanylyl molybdenum cofactor + Diphosphate (R11581, EC 2.7.7.77). Catalysed by molybdenum cofactor guanylyltransferase: BIW12_13095.
* Chorismate => 4-Amino-4-deoxychorismate. Chorismate + L-Glutamine <=> 4-Amino-4-deoxychorismate + L-Glutamate (R01716, EC 2.6.1.85). Catalysed by para-aminobenzoate synthetase component I: BIW12_00810.
* THF-polyglutamate <=> THF-polyglutamate. ATP + THF-polyglutamate(n) + L-Glutamate <=> ADP + Orthophosphate + THF-polyglutamate(n+1) (R04241, EC 6.3.2.17). Catalysed by dihydrofolate synthase / folylpolyglutamate synthase: BIW12_03820.
